L-leucine biosynthesis in Idiomarina loihiensis L2TR

Class: Amino-acid biosynthesis. Proteins placed by automatic annotation (unreviewed entries).

Sub-pathway: L-leucine from 3-methyl-2-oxobutanoate
Step 4 of 4: branched-chain-amino-acid transaminase (EC 2.6.1.42). Genes: ilvE (IL1556, Q5QU84)
  L-isoleucine + 2-oxoglutarate = (S)-3-methyl-2-oxopentanoate + L-glutamate [RHEA:24801]
  L-valine + 2-oxoglutarate = 3-methyl-2-oxobutanoate + L-glutamate [RHEA:24813]
  L-leucine + 2-oxoglutarate = 4-methyl-2-oxopentanoate + L-glutamate [RHEA:18321]
